Biosynthesis of unsaturated fatty acids - Kosakonia oryzendophytica
KEGG pathway koo01040
Organism: Kosakonia oryzendophytica (Prokaryotes > Bacteria > Enterobacteria > Kosakonia)
Genes are placed on KEGG's reference pathway by orthology. The organism may not use every step.
Only part of this genome's gene assignments is listed here.
Class: Metabolism > Lipid metabolism

## Reactions
- Palmitoyl-CoA => Hexadecanoic acid. Palmitoyl-CoA + H2O <=> CoA + Hexadecanoic acid (R01274, EC 3.1.2.2, 3.1.2.20, 3.1.2.-). Catalysed by acyl-CoA thioesterase I: tesA (O9K67_18795); acyl-CoA thioesterase II: tesB (O9K67_19130); acyl-CoA thioesterase: yciA (O9K67_11530).
